Hydrolases: acting on ether bonds (EC 3.3) in the metabolic network seed_Seed171101_1 of Streptococcus pneumoniae (strain ATCC BAA-255 / R6)

- Isochorismate pyruvate-hydrolase (rxn02177): isochorismate + H2O => (2S,3S)-2,3-dihydroxy-2,3-dihydrobenzoate + pyruvate [cytoplasm]. Genes: peg.1588. EC 3.3.2.1
